Organism: Arabidopsis thaliana
Source: PlantRegMap

Targets from ChIP-seq or literature (4):
GolS1, GolS2, HSP17.6A, MIPS2

Regulon: HSF1 targets
Transcription factor gene: AT4G17750
